A6KGC8
Organism: Rattus norvegicus (translated from human by orthology)
Evidence: text mining, prediction, high-throughput screens or automatic expansion of pathway diagrams; not curated as such by hand
Identifier: A6KGC8

Text-mined or predicted regulation:
- Transcription factors without a cited paper, each regulates transcription of A6KGC8: A0A8I5ZMQ8, Egr1, Esr1, Fos, Foxa1, Gata3, Hnf4a, Tfap2c [PAZAR, DoRothEA confidence D]; Mitf [ARACNe-GTEx, PAZAR, DoRothEA confidence D]; Terf2 [ReMap, DoRothEA confidence D]